Glycolysis in Erythrobacter neustonensis

Class: Carbohydrate degradation. Proteins placed by automatic annotation (unreviewed entries).

Sub-pathway: D-glyceraldehyde 3-phosphate and glycerone phosphate from D-glucose
Step 2 of 4: glucose-6-phosphate isomerase (EC 5.3.1.9). Genes: pgi (A9D12_10880, A0A192D5R6)
  alpha-D-glucose 6-phosphate = beta-D-fructose 6-phosphate [RHEA:11816]

Sub-pathway: D-glyceraldehyde 3-phosphate from glycerone phosphate
Step 1 of 1: triose-phosphate isomerase (EC 5.3.1.1). Genes: tpiA (A9D12_12495, A0A192D775)
  D-glyceraldehyde 3-phosphate = dihydroxyacetone phosphate [RHEA:18585]

Sub-pathway: pyruvate from D-glyceraldehyde 3-phosphate
Step 2 of 5: phosphoglycerate kinase (EC 2.7.2.3). Genes: pgk (A9D12_11430, A0A192D6P6)
  (2R)-3-phosphoglycerate + ATP = (2R)-3-phospho-glyceroyl phosphate + ADP [RHEA:14801]
Step 3 of 5: phosphoglycerate mutase (2,3-diphosphoglycerate-dependent) (EC 5.4.2.11); phosphoglycerate mutase (2,3-diphosphoglycerate-independent) (EC 5.4.2.12). Genes: gpmA (A9D12_04105, A0A192D2P1)
  (2R)-2-phosphoglycerate = (2R)-3-phosphoglycerate [RHEA:15901]
Step 4 of 5: phosphopyruvate hydratase (EC 4.2.1.11). Genes: eno (A9D12_11870, A0A192D8Z7)
  (2R)-2-phosphoglycerate = phosphoenolpyruvate + H2O [RHEA:10164]
Step 5 of 5: pyruvate kinase (EC 2.7.1.40). Genes: A9D12_02945 (A0A192D293)
  pyruvate + ATP = phosphoenolpyruvate + ADP + H(+) [RHEA:18157]

Not placed at a step:
Other members. Genes: A9D12_11445 (A0A192D6F6)
